RNA processing > mRNA sequestration
Oryza sativa ssp. indica, MapMan bin assignment (PLAZA 5.0)

Identifier: 16.8
Parent bin: RNA processing
Child terms with annotated genes: RNA processing > mRNA sequestration > mRNA endoribonuclease (G3BP) (6); RNA processing > mRNA sequestration > mRNA-binding regulatory factor (TZF) (9); RNA processing > mRNA sequestration > mRNA-binding regulatory factor (UBP1) (2); RNA processing > mRNA sequestration > mRNA-binding regulatory factor (RBP45/47) (8); RNA processing > mRNA sequestration > ribonuclease (TSN) (2)

RNA processing > mRNA sequestration > mRNA endoribonuclease (G3BP) (6):
- OsR498G0202904200.01
- OsR498G0203864000.01
- OsR498G0306223900.01
- OsR498G0408358600.01
- OsR498G0408877100.01
- OsR498G0714716800.01

RNA processing > mRNA sequestration > mRNA-binding regulatory factor (TZF) (9):
OsR498G0714924000.01 OsR498G1221715900.01 OsR498G0714596900.01 OsR498G0101960500.01 OsR498G0509920800.01 OsR498G0509660500.01 OsR498G0306869300.01 OsR498G0100316400.01 OsR498G0511216000.01

RNA processing > mRNA sequestration > mRNA-binding regulatory factor (UBP1) (2):
OsR498G0714753100.01, OsR498G1120523800.01

RNA processing > mRNA sequestration > mRNA-binding regulatory factor (RBP45/47) (8):
- OsR498G0204139900.01
- OsR498G0306409400.01
- OsR498G0408667100.01
- OsR498G0714430500.01
- OsR498G0305309700.01
- OsR498G0815342400.01
- OsR498G0409316900.01
- OsR498G0917629100.01

RNA processing > mRNA sequestration > ribonuclease (TSN) (2):
OsR498G0203961800.01, OsR498G0408484600.01
